Gluconeogenesis in Streptococcus danieliae

Class: Carbohydrate biosynthesis. Proteins placed by automatic annotation (unreviewed entries).

Member: fructose-bisphosphatase (EC 3.1.3.11). Genes: fbp (HZY93_05140, A0A7Z0RQV7)
  beta-D-fructose 1,6-bisphosphate + H2O = beta-D-fructose 6-phosphate + phosphate [RHEA:11064]
Member: glucose-6-phosphate isomerase (EC 5.3.1.9). Genes: pgi (HZY93_04160, A0A7Z0LCX0)
  alpha-D-glucose 6-phosphate = beta-D-fructose 6-phosphate [RHEA:11816]
Member: triose-phosphate isomerase (EC 5.3.1.1). Genes: tpiA (HZY93_00815, A0A7Z0RQ18)
  D-glyceraldehyde 3-phosphate = dihydroxyacetone phosphate [RHEA:18585]
